Chlorocyclohexane and chlorobenzene degradation - Methylibium petroleiphilum
KEGG pathway mpt00361
Organism: Methylibium petroleiphilum (Prokaryotes > Bacteria > Betaproteobacteria > Methylibium)
Genes are placed on KEGG's reference pathway by orthology. The organism may not use every step.
Class: Metabolism > Xenobiotics biodegradation and metabolism

Benzene degradation, benzene => catechol (module M00548, complete in this genome):
1) Benzene => Phenol. Benzene + Oxygen + NADH + H+ <=> Phenol + NAD+ + H2O (R10042, EC 1.14.13.244). Catalysed by phenol/toluene 2-monooxygenase (NADH) P3/A3: dmpN (Mpe_A2282), dmpN (Mpe_A3306); phenol/toluene 2-monooxygenase (NADH) P1/A1: dmpL (Mpe_A2284), dmpL (Mpe_A3308); phenol/toluene 2-monooxygenase (NADH) P2/A2: dmpM (Mpe_A3307), dmpM (Mpe_A2283); phenol/toluene 2-monooxygenase (NADH) P4/A4: dmpO (Mpe_A2281), dmpO (Mpe_A3305); phenol/toluene 2-monooxygenase (NADH) P5/A5: dmpP (Mpe_A2280); phenol/toluene 2-monooxygenase (NADH) P0/A0: dmpK (Mpe_A2285), dmpK (Mpe_A3309).
2) Phenol => Catechol. Phenol + Oxygen + NADH + H+ <=> Catechol + NAD+ + H2O (R10043, EC 1.14.13.244). Catalysed by phenol/toluene 2-monooxygenase (NADH) P3/A3: dmpN; phenol/toluene 2-monooxygenase (NADH) P1/A1: dmpL; phenol/toluene 2-monooxygenase (NADH) P2/A2: dmpM; phenol/toluene 2-monooxygenase (NADH) P4/A4: dmpO; phenol/toluene 2-monooxygenase (NADH) P5/A5: dmpP; phenol/toluene 2-monooxygenase (NADH) P0/A0: dmpK.

Further reactions:
- 2,5-Dichloro-carboxymethylenebut-2-en-4-olide => 2,5-Dichloro-4-oxohex-2-enedioate. 2,5-Dichloro-carboxymethylenebut-2-en-4-olide + H2O <=> 2,5-Dichloro-4-oxohex-2-enedioate (R06835, EC 3.1.1.45). Catalysed by carboxymethylenebutenolidase: Mpe_A3005.
- Chloroacetic acid => Glycolate. Chloroacetic acid + H2O <=> Glycolate + Hydrochloric acid (R05287, EC 3.8.1.2, 3.8.1.3). Catalysed by 2-haloacid dehalogenase: Mpe_A0158; haloacetate dehalogenase: Mpe_A3619.
- cis-2-Chloro-4-carboxymethylenebut-2-en-1,4-olide => 2-Chloromaleylacetate. cis-2-Chloro-4-carboxymethylenebut-2-en-1,4-olide + H2O <=> 2-Chloromaleylacetate (R05511, EC 3.1.1.45). Catalysed by carboxymethylenebutenolidase: Mpe_A3005.
- trans-4-Carboxymethylenebut-2-en-4-olide => 2-Maleylacetate. trans-4-Carboxymethylenebut-2-en-4-olide + H2O <=> 2-Maleylacetate (R06838, EC 3.1.1.45). Catalysed by carboxymethylenebutenolidase: Mpe_A3005.
- cis-4-Carboxymethylenebut-2-en-4-olide => 2-Maleylacetate. cis-4-Carboxymethylenebut-2-en-4-olide + H2O <=> 2-Maleylacetate (R03893, EC 3.1.1.45). Catalysed by carboxymethylenebutenolidase: Mpe_A3005.
- Protoanemonin => cis-Acetylacrylate. Protoanemonin + H2O <=> cis-Acetylacrylate (R05510, EC 3.1.1.45). Catalysed by carboxymethylenebutenolidase: Mpe_A3005.
- 4-Chlorocatechol => 5-Chloro-2-hydroxymuconic semialdehyde. 4-Chlorocatechol + Oxygen <=> 5-Chloro-2-hydroxymuconic semialdehyde (R05406, EC 1.13.11.2). Catalysed by catechol 2,3-dioxygenase: Mpe_A2277, Mpe_A3311.
- 2,3,5-Trichlorodienelactone => 2,3,5-Trichloromaleylacetate. 2,3,5-Trichlorodienelactone + H2O <=> 2,3,5-Trichloromaleylacetate (R09136, EC 3.1.1.45). Catalysed by carboxymethylenebutenolidase: Mpe_A3005.

Modules complete in this genome:
- Benzene degradation, benzene => catechol (M00548)
